Organism: Acer truncatum
Source: MapMan bin assignment (PLAZA 5.0)

Genes assigned to this bin (3):
- Atru.chr4.641
- Atru.chr5.220
- Atru.chr3.3670

MapMan bin: Protein translocation > endoplasmic reticulum > co-translational insertion system > Sec61 subcomplex > subunit beta
Identifier: 23.3.1.3.2
Parent bin: Protein translocation > endoplasmic reticulum > co-translational insertion system > Sec61 subcomplex
